A KEGG organism pathway
Organism: Zootoca vivipara (common lizard) (Eukaryotes > Animals > Reptiles > Squamata)
Genes are placed on KEGG's reference pathway by orthology. The organism may not use every step.

[Reaction sequence 1]
(1) [Protein]-L-serine => (Xyl)1 (Ser)1. UDP-D-xylose + [Protein]-L-serine <=> UDP + G00154 (R05925, EC 2.4.2.26). Catalysed by protein xylosyltransferase: XYLT2 (118079796), XYLT1 (118092548).
(2) (Xyl)1 (Ser)1 => (Gal)1 (Xyl)1 (Ser)1. UDP-D-galactose + G00154 <=> UDP + G00155 (R05926, EC 2.4.1.133). Catalysed by xylosylprotein 4-beta-galactosyltransferase: B4GALT7 (118080521).
(3) (Gal)1 (Xyl)1 (Ser)1 => (Gal)2 (Xyl)1 (Ser)1. UDP-D-galactose + G00155 <=> UDP + G00156 (R05927, EC 2.4.1.134). Catalysed by galactosylxylosylprotein 3-beta-galactosyltransferase: B3GALT6 (118087931).
(4) (Gal)2 (Xyl)1 (Ser)1 => (Gal)2 (GlcA)1 (Xyl)1 (Ser)1. UDP-D-glucuronate + G00156 <=> UDP + G00157 (R05928, EC 2.4.1.135). Catalysed by galactosylgalactosylxylosylprotein 3-beta-glucuronosyltransferase 3: B3GAT3 (118075696).

[Reaction sequence 2]
(1) (Gal)2 (GlcA)1 (Xyl)1 (Ser)1 => (Gal)2 (GalNAc)1 (GlcA)1 (Xyl)1 (Ser)1. UDP-N-acetyl-D-galactosamine + G00157 <=> UDP + G00158 (R05929, EC 2.4.1.174). Catalysed by chondroitin sulfate N-acetylgalactosaminyltransferase 1/2: CSGALNACT1 (118095372), CSGALNACT2 (118096363).
(2) (Gal)2 (GalNAc)1 (GlcA)1 (Xyl)1 (Ser)1 => (Gal)2 (GalNAc)1 (GlcA)2 (Xyl)1 (Ser)1. UDP-D-glucuronate + G00158 <=> UDP + G00159 (R05931, EC 2.4.1.226). Catalysed by chondroitin polymerizing factor: CHPF (118090680); chondroitin polymerizing factor 2: CHPF2 (118092274); chondroitin sulfate synthase: CHSY3 (118076871), CHSY1 (118092500).
(3) (Gal)2 (GalNAc)1 (GlcA)2 (Xyl)1 (Ser)1 => (Gal)2 (GalNAc)2 (GlcA)2 (Xyl)1 (Ser)1. UDP-N-acetyl-D-galactosamine + G00159 <=> UDP + G00160 (R05932, EC 2.4.1.175). Catalysed by chondroitin polymerizing factor: CHPF; chondroitin sulfate synthase: CHSY3, CHSY1.

[Further reactions]
Chondroitin <=> Dermatan (R04104, EC 5.1.3.19). Catalysed by chondroitin-glucuronate 5-epimerase: DSE (118082141), DSEL (118090442).

[Other genes on the map]
CHST11 (118090734): carbohydrate sulfotransferase 11 isoform X1 [K01017; EC 2.8.2.5]
CHST3 (118096491): carbohydrate sulfotransferase 3 isoform X1 [K01020; EC 2.8.2.17]
UST (118082026): dermatan/chondrotin sulfate uronyl 2-O-sulfotransferase UST [K03193; EC 2.8.2.-]
CHST12 (118093087): carbohydrate sulfotransferase 12 [K04742; EC 2.8.2.5]
CHST7 (118085739): carbohydrate sulfotransferase 7 [K04743; EC 2.8.2.17]
CHST13 (118080755): carbohydrate sulfotransferase 13 [K07779; EC 2.8.2.5]
CHST14 (118097394): carbohydrate sulfotransferase 14 [K08105; EC 2.8.2.35]
CHST15 (118096214): carbohydrate sulfotransferase 15 [K08106; EC 2.8.2.33]

The pathway described above: Glycosaminoglycan biosynthesis - chondroitin sulfate / dermatan sulfate - Zootoca vivipara (common lizard)
KEGG pathway zvi00532
Class: Metabolism > Glycan biosynthesis and metabolism

[Modules complete in this genome]
Glycosaminoglycan biosynthesis, linkage tetrasaccharide (M00057)
Glycosaminoglycan biosynthesis, chondroitin sulfate backbone (M00058)
